Organism: Solanum tuberosum
Source: MapMan bin assignment (Mercator4 v7, UniTato)

Genes assigned to this bin (2):
- Soltu.DM.08G026290
- Soltu.DM.03G016150

MapMan bin: Cell division > cytokinesis > cell-plate formation > alpha-AURORA protein kinase activity > regulatory kinase activator *(TPXL2/3)
Identifier: 12.4.2.1.2
Parent bin: Cell division > cytokinesis > cell-plate formation > alpha-AURORA protein kinase activity
